A KEGG organism pathway
Organism: Aureliella helgolandensis (Prokaryotes > Bacteria > Planctomycetota > Aureliella)
Derived from the reference map by orthology, which does not show that the pathway is active here.

[Interactions and regulation (reference wiring, genes placed by orthology)]
  Orthophosphate is linked to the complex of pstB3_1/pstB3_2 + pstA_1/pstA_2 + pstC_1/pstC_2 + pstS_1/pstS1/pstS_2 (relation type not given).
  Nitrate/Nitrite/Cyanate is linked to the complex of cmpD_1 + cmpD_2 + cmpB + cmpC (relation type not given).
  Sodium cation is linked to the complex of ybhF_5/ybhF_4 + Q31a_34190 [natB]/Q31a_33330 [natB] (relation type not given).
  Fe3+ is linked to the complex of Q31a_23380 [afuB] + futA2 (relation type not given).
  Molybdate is linked to the complex of cysA + modB + modA (relation type not given).
  Lipoprotein is linked to the complex of lolD_3/Q31a_39770 [lolD] + lolE (relation type not given).
  Lipopolysaccharide is linked to the complex of lptB + Q31a_49890 [lptG] + Q31a_61010 [lptF] (relation type not given).
  Maltose/Maltodextrin is linked to sugC (relation type not given).
  Betaine/Choline/L-Proline is linked to the complex of opuBA + opuBB (relation type not given).
  Galactose oligosaccharide/Cyclomaltodextrin/Maltodextrin is linked to sugC (relation type not given).
  Melibiose/Raffinose/Isomaltotriose is linked to sugC (relation type not given).
  Mannitol/D-Sorbitol is linked to sugC (relation type not given).
  Sucrose/Maltose/alpha,alpha-Trehalose is linked to sugC (relation type not given).
  Cellobiose is linked to sugC (relation type not given).
  alpha-1,5-L-Arabinobiose/alpha-1,5-L-Arabinotriose/alpha-1,5-L-Arabinotetraose is linked to sugC (relation type not given).
  Chitobiose is linked to sugC (relation type not given).
  Phospholipid is linked to the complex of Q31a_60210 [mlaF] + mlaE + Q31a_60220 [mlaD] (relation type not given).
  D-Glucose/D-Mannose is linked to sugC (relation type not given).
  Zinc cation/Manganese/Fe2+ is linked to the complex of znuC + mntB_2 + mntB_1 + troA (relation type not given).
  AI-2/D-Ribose/D-Xylose is linked to the complex of rbsA_1 group (rbsA_1, rbsA_3, rbsA_2, rbsA_4) + rbsC_4 group (rbsC_4, rbsC_3, rbsC_1, rbsC_2) + rbsB_2 group (rbsB_2, rbsB_3, rbsC_4, rbsB_1, Q31a_45890 [rbsB]) (relation type not given).
  Cobalt ion is linked to Q31a_52130 [cbiN] (relation type not given).

[Genes]
  cmpC (Q31a_61870): Bicarbonate transport ATP-binding protein CmpC [K15576]
  cmpB (Q31a_61860): Bicarbonate transport system permease protein CmpB [K15577]
  cmpD_2 (Q31a_61850): Bicarbonate transport ATP-binding protein CmpD [K15578; EC 7.3.2.4]
  cmpD_1 (Q31a_61840): Bicarbonate transport ATP-binding protein CmpD [K15579]
  modA (Q31a_38330): Molybdate-binding periplasmic protein precursor [K02020]
  modB (Q31a_38340): Molybdenum transport system permease protein ModB [K02018]
  cysA (Q31a_38350): Sulfate/thiosulfate import ATP-binding protein CysA [K02017; EC 7.3.2.5]
  futA2 (Q31a_32360): Iron uptake protein A2 precursor [K02012]
  Q31a_23380: Binding-protein-dependent transport system inner membrane component [K02011]
  opuBB (Q31a_63760): Choline transport system permease protein OpuBB [K05845, K05846]
  opuBA (Q31a_64140): Choline transport ATP-binding protein OpuBA [K05847; EC 7.6.2.9]
  sugC (Q31a_60550): Trehalose import ATP-binding protein SugC [K10112; EC 7.5.2.-]
  Q31a_60220: mce related protein [K02067]
  mlaE (Q31a_60200): ABC transport permease subunit MlaE [K02066]
  Q31a_60210: putative ABC transporter ATP-binding protein [K02065]
  Q31a_45890: D-allose transporter subunit [K10439]
  rbsB_2 (Q31a_45720): D-ribose-binding periplasmic protein precursor [K10439]
  rbsB_3 (Q31a_63920): D-ribose-binding periplasmic protein precursor [K10439]
  rbsC_4 (Q31a_63940): Ribose transport system permease protein RbsC [K10439, K10440]
  rbsB_1 (Q31a_35300): D-ribose-binding periplasmic protein precursor [K10439]
  rbsC_3 (Q31a_45870): Ribose transport system permease protein RbsC [K10440]
  rbsC_1 (Q31a_35270): Ribose transport system permease protein RbsC [K10440]
  rbsC_2 (Q31a_45740): Ribose transport system permease protein RbsC [K10440]
  rbsA_1 (Q31a_35280): Ribose import ATP-binding protein RbsA [K10441; EC 7.5.2.7]
  rbsA_3 (Q31a_45860): Ribose import ATP-binding protein RbsA [K10441; EC 7.5.2.7]
  rbsA_2 (Q31a_45730): Ribose import ATP-binding protein RbsA [K10441; EC 7.5.2.7]
  rbsA_4 (Q31a_63930): Ribose import ATP-binding protein RbsA [K10441; EC 7.5.2.7]
  rbsD (Q31a_35310): D-ribose pyranase [K06726; EC 5.4.99.62]
  pstS_1 (Q31a_26010): Phosphate-binding protein PstS precursor [K02040]
  pstS1 (Q31a_25470): Phosphate-binding protein PstS 1 precursor [K02040]
  pstS_2 (Q31a_32260): Phosphate-binding protein PstS precursor [K02040]
  pstC_1 (Q31a_26020): Phosphate transport system permease protein PstC [K02037]
  pstC_2 (Q31a_32270): Phosphate transport system permease protein PstC [K02037]
  pstA_1 (Q31a_26030): Phosphate transport system permease protein PstA [K02038]
  pstA_2 (Q31a_32280): Phosphate transport system permease protein PstA [K02038]
  pstB3_1 (Q31a_26040): Phosphate import ATP-binding protein PstB 3 [K02036; EC 7.3.2.1]
  pstB3_2 (Q31a_32290): Phosphate import ATP-binding protein PstB 3 [K02036; EC 7.3.2.1]
  troA (Q31a_02380): Periplasmic zinc-binding protein TroA precursor [K11707]
  mntB_1 (Q31a_02400): Manganese transport system membrane protein MntB [K11708]
  mntB_2 (Q31a_08770): Manganese transport system membrane protein MntB [K11709]
  znuC (Q31a_02390): High-affinity zinc uptake system ATP-binding protein ZnuC [K11710; EC 7.2.2.5]
  Q31a_52130: hypothetical protein [K02009]
  Q31a_34190: ABC-2 family transporter protein [K09696]
  Q31a_33330: ABC-2 family transporter protein [K09696]
  ybhF_5 (Q31a_34180): putative ABC transporter ATP-binding protein YbhF [K09697; EC 7.2.2.4]
  ybhF_4 (Q31a_33340): putative ABC transporter ATP-binding protein YbhF [K09697; EC 7.2.2.4]
  lolE (Q31a_39780): Lipoprotein-releasing system transmembrane protein LolE [K09808]
  lolD_3 (Q31a_47070): Lipoprotein-releasing system ATP-binding protein LolD [K09810; EC 7.6.2.-]
  Q31a_39770: P-loop containing nucleoside triphosphate hydrolase [K09810; EC 7.6.2.-]
  Q31a_61010: putative permease YjgP/YjgQ family protein [K07091]
  Q31a_49890: putative permease YjgP/YjgQ family protein [K11720]
  lptB (Q31a_19930): Lipopolysaccharide export system ATP-binding protein LptB [K06861; EC 7.5.2.5]
  msbA_1 (Q31a_17790): Lipid A export ATP-binding/permease protein MsbA [K11085; EC 7.5.2.6]

The pathway described above: ABC transporters - Aureliella helgolandensis
KEGG pathway ahel02010
Class: Environmental Information Processing > Membrane transport
